Pyrimidine metabolism - Methanothrix thermoacetophila
KEGG pathway mtp00240
Organism: Methanothrix thermoacetophila (Prokaryotes > Archaea > Methanobacteriota > Methanothrix)
The steps and any description are KEGG's general ones. This genome's genes are matched to them by orthology.
Class: Metabolism > Nucleotide metabolism

De novo pyrimidine biosynthesis, glutamine (+ PRPP) => UMP (module M00051, complete in this genome):
(1) L-Glutamine => Carbamoyl phosphate. 2 ATP + L-Glutamine + HCO3- + H2O <=> 2 ADP + Orthophosphate + L-Glutamate + Carbamoyl phosphate (R00575, EC 6.3.5.5). Catalysed by carbamoyl-phosphate synthase large subunit: Mthe_1254; carbamoyl-phosphate synthase small subunit: Mthe_1255.
(2) Carbamoyl phosphate => N-Carbamoyl-L-aspartate. Carbamoyl phosphate + L-Aspartate <=> Orthophosphate + N-Carbamoyl-L-aspartate (R01397, EC 2.1.3.2). Catalysed by aspartate carbamoyltransferase catalytic subunit: Mthe_1256; aspartate carbamoyltransferase regulatory subunit: Mthe_1257.
(3) N-Carbamoyl-L-aspartate <=> (S)-Dihydroorotate. (S)-Dihydroorotate + H2O <=> N-Carbamoyl-L-aspartate (R01993, EC 3.5.2.3). Catalysed by dihydroorotase: Mthe_1113.
(4) (S)-Dihydroorotate <=> Orotate. (S)-Dihydroorotate + NAD+ <=> Orotate + H+ + NADH (R01869, EC 1.3.1.14). Catalysed by dihydroorotate dehydrogenase electron transfer subunit: Mthe_0451; dihydroorotate dehydrogenase (NAD+) catalytic subunit: Mthe_0450.
(5) Orotate + 5-Phospho-alpha-D-ribose 1-diphosphate <=> Orotidine 5'-phosphate. Orotidine 5'-phosphate + Diphosphate <=> Orotate + 5-Phospho-alpha-D-ribose 1-diphosphate (R01870, EC 2.4.2.10). Catalysed by orotate phosphoribosyltransferase: Mthe_1305.
(6) Orotidine 5'-phosphate => UMP. Orotidine 5'-phosphate <=> UMP + CO2 (R00965, EC 4.1.1.23). Catalysed by orotidine-5'-phosphate decarboxylase: Mthe_0629.

Pyrimidine ribonucleotide biosynthesis, UMP => UDP/UTP,CDP/CTP (module M00052, complete in this genome):
(1) UMP <=> UDP. ATP + UMP <=> ADP + UDP (R00158, EC 2.7.4.22). Catalysed by uridylate kinase: Mthe_1152.
(2) UDP <=> UTP. ATP + UDP <=> ADP + UTP (R00156, EC 2.7.4.6). Catalysed by nucleoside-diphosphate kinase: Mthe_0334.
(3) UTP => CTP. ATP + UTP + Ammonia <=> ADP + Orthophosphate + CTP (R00571, EC 6.3.4.2). Catalysed by CTP synthase: Mthe_0862. Alternatively: ATP + UTP + L-Glutamine + H2O <=> ADP + Orthophosphate + CTP + L-Glutamate (R00573, EC 6.3.4.2). Catalysed by CTP synthase: Mthe_0862.
(4) CTP <=> CDP. ATP + CDP <=> ADP + CTP (R00570, EC 2.7.4.6). Catalysed by nucleoside-diphosphate kinase: Mthe_0334.

Pyrimidine deoxyribonucleotide biosynthesis, UDP => dTTP (module M00938, partly present):
(1) UDP => dUDP. dUDP + Thioredoxin disulfide + H2O <=> Thioredoxin + UDP (R02018, EC 1.17.4.1). Catalysed by ribonucleoside-diphosphate reductase alpha chain: Mthe_1314.
(2) dUDP <=> dUTP. ATP + dUDP <=> ADP + dUTP (R02331, EC 2.7.4.6). Catalysed by nucleoside-diphosphate kinase: Mthe_0334.
(3) dUTP => dUMP. dUTP + H2O <=> dUMP + Diphosphate (R02100, EC 3.6.1.23). Catalysed by dUTP diphosphatase: Mthe_1129.
(4) dUMP => dTMP. dUMP + 5,10-Methylenetetrahydrofolate <=> Dihydrofolate + dTMP (R02101, EC 2.1.1.45). Catalysed by thymidylate synthase: Mthe_0710.
(5) dTMP => dTDP. ATP + dTMP <=> ADP + dTDP (R02094, EC 2.7.4.9). Catalysed by dTMP kinase: Mthe_1246.
(6) dTDP <=> dTTP. ATP + dTDP <=> ADP + dTTP (R02093, EC 2.7.4.6). Catalysed by nucleoside-diphosphate kinase: Mthe_0334.

Deoxyribonucleotide biosynthesis, ADP/GDP/CDP/UDP => dATP/dGTP/dCTP/dUTP (module M00053, partly present):
(1) ADP => dADP. dADP + Thioredoxin disulfide + H2O <=> Thioredoxin + ADP (R02017, EC 1.17.4.1). Catalysed by ribonucleoside-diphosphate reductase alpha chain: Mthe_1314.
(2) dADP => dATP. ATP + dADP <=> ADP + dATP (R01137, EC 2.7.4.6). Catalysed by nucleoside-diphosphate kinase: Mthe_0334.
(3) New starting compound: GDP => dGDP. dGDP + Thioredoxin disulfide + H2O <=> GDP + Thioredoxin (R02019, EC 1.17.4.1). Catalysed by ribonucleoside-diphosphate reductase alpha chain: Mthe_1314.
(4) dGDP => dGTP. ATP + dGDP <=> ADP + dGTP (R01857, EC 2.7.4.6). Catalysed by nucleoside-diphosphate kinase: Mthe_0334.
(5) New starting compound: CDP => dCDP. dCDP + Thioredoxin disulfide + H2O <=> Thioredoxin + CDP (R02024, EC 1.17.4.1). Catalysed by ribonucleoside-diphosphate reductase alpha chain: Mthe_1314.
(6) dCDP <=> dCTP. ATP + dCDP <=> ADP + dCTP (R02326, EC 2.7.4.6). Catalysed by nucleoside-diphosphate kinase: Mthe_0334.
(7) New starting compound: UDP => dUDP. Reaction R02018 (Mthe_1314), as in step 1 of module M00938.
(8) dUDP <=> dUTP. Reaction R02331 (Mthe_0334), as in step 2 of module M00938.

Further reactions:
  UMP => Uridine. UMP + H2O <=> Uridine + Orthophosphate (R00963, EC 3.1.3.5). Catalysed by 5'/3'-nucleotidase: Mthe_1272.
  UMP => Uracil. UMP + Orthophosphate <=> Uracil + D-Ribose 1,5-bisphosphate (R10838, EC 2.4.2.57). Catalysed by AMP phosphorylase: Mthe_0462.
  dUMP => dUDP. ATP + dUMP <=> ADP + dUDP (R02098, EC 2.7.4.9). Catalysed by dTMP kinase: Mthe_1246.
  dUMP => Deoxyuridine. dUMP + H2O <=> Deoxyuridine + Orthophosphate (R02102, EC 3.1.3.5). Catalysed by 5'/3'-nucleotidase: Mthe_1272.
  dTMP => Thymidine. dTMP + H2O <=> Thymidine + Orthophosphate (R01569, EC 3.1.3.5). Catalysed by 5'/3'-nucleotidase: Mthe_1272.
  UTP => dUTP. UTP + Formate <=> dUTP + CO2 + H2O (R11635, EC 1.1.98.6). Catalysed by ribonucleoside-triphosphate reductase (formate): Mthe_1264.
  CMP => Cytidine. CMP + H2O <=> Cytidine + Orthophosphate (R00511, EC 3.1.3.5). Catalysed by 5'/3'-nucleotidase: Mthe_1272.
  CMP <=> CDP. ATP + CMP <=> ADP + CDP (R00512, EC 2.7.4.25). Catalysed by CMP/dCMP kinase: Mthe_1703.
  CMP => Cytosine. CMP + Orthophosphate <=> Cytosine + D-Ribose 1,5-bisphosphate (R10837, EC 2.4.2.57). Catalysed by AMP phosphorylase: Mthe_0462.
  dCMP => dUMP. dCMP + H2O <=> dUMP + Ammonia (R01663, EC 3.5.4.12). Catalysed by dCMP deaminase: Mthe_0257.
  dCMP => Deoxycytidine. dCMP + H2O <=> Deoxycytidine + Orthophosphate (R01664, EC 3.1.3.5). Catalysed by 5'/3'-nucleotidase: Mthe_1272.
  dCMP <=> dCDP. ATP + dCMP <=> ADP + dCDP (R01665, EC 2.7.4.25). Catalysed by CMP/dCMP kinase: Mthe_1703.
  2'-Deoxy-5-hydroxymethylcytidine-5'-diphosphate => 2'-Deoxy-5-hydroxymethylcytidine-5'-triphosphate. 2'-Deoxy-5-hydroxymethylcytidine-5'-diphosphate + ATP <=> 2'-Deoxy-5-hydroxymethylcytidine-5'-triphosphate + ADP (R00139, EC 2.7.4.6). Catalysed by nucleoside-diphosphate kinase: Mthe_0334.
  CTP => dCTP. CTP + Formate <=> dCTP + CO2 + H2O (R11636, EC 1.1.98.6). Catalysed by ribonucleoside-triphosphate reductase (formate): Mthe_1264.
  3'-UMP => Uridine. 3'-UMP + H2O <=> Uridine + Orthophosphate (R01877, EC 3.1.3.6). Catalysed by 5'/3'-nucleotidase: Mthe_1272.
  3'-CMP => Cytidine. 3'-CMP + H2O <=> Cytidine + Orthophosphate (R02370, EC 3.1.3.6). Catalysed by 5'/3'-nucleotidase: Mthe_1272.

Modules complete in this genome:
  De novo pyrimidine biosynthesis, glutamine (+ PRPP) => UMP (M00051)
  Pyrimidine ribonucleotide biosynthesis, UMP => UDP/UTP,CDP/CTP (M00052)
  Pentose bisphosphate pathway (nucleoside degradation), archaea, nucleoside/NMP => 3-PGA/glycerone phosphate (M00968)
